A KEGG organism pathway
Organism: Bacillus carboniphilus (Prokaryotes > Bacteria > Bacilli > Bacillus)
Derived from the reference map by orthology, which does not show that the pathway is active here.

[Genes]
* htpG (LC087_03675): molecular chaperone HtpG [K04079]
* LC087_00065: tRNA-Met [K14230]
* LC087_09565: tRNA-Met [K14230]
* LC087_09575: tRNA-Ile [K14230]
* LC087_09580: tRNA-Met [K14230]
* LC087_14100: tRNA-Met [K14230]
* LC087_15540: tRNA-Met [K14230]
* LC087_15600: tRNA-Met [K14230]
* groL (LC087_15685): chaperonin GroEL [K04077; EC 5.6.1.7]

This pathway is Integrated stress response (ISR) signaling pathway - Bacillus carboniphilus.
KEGG pathway bcao04156
Class: Cellular Processes > Cell growth and death
